LPS core biosynthesis in Costertonia aggregata

Class: Bacterial outer membrane biogenesis. Proteins placed by automatic annotation (unreviewed entries).

Member: lipid IVA 3-deoxy-D-manno-octulosonic acid transferase (EC 2.4.99.12). Genes: HYG79_04445 (A0A7H9AME4)
  lipid IVA (E. coli) + CMP-3-deoxy-beta-D-manno-octulosonate = alpha-Kdo-(2->6)-lipid IVA (E. coli) + CMP + H(+) [RHEA:28066]
